Organism: Zea mays P39
Source: MaizeGDB_E2P2_P39 E2P2 pathway table (computationally predicted pathway/genome database)

Steps:
1. 1-oleoyl-2-oleoyl-phosphatidylcholine + dioxygen + 2 ferrocytochrome b5 + 2 H+ => 1-linoleoyl-2-oleoyl-phosphatidylcholine + 2 H2O + 2 ferricytochrome b5 (EC 1.14.19.22)
   no enzyme is linked to this step in the database
2. 1-linoleoyl-2-oleoyl-phosphatidylcholine + dioxygen + 2 ferrocytochrome b5 + 2 H+ => 1-α-linolenoyl-2-oleoyl-phosphatidylcholine + 2 H2O + 2 ferricytochrome b5 (EC 1.14.19.25)
   no enzyme is linked to this step in the database
3. 1-α-linolenoyl-2-oleoyl-phosphatidylcholine + dioxygen + 2 ferrocytochrome b5 + 2 H+ => 1-α-linolenoyl-2-linoleoyl-phosphatidylcholine + 2 H2O + 2 ferricytochrome b5 (EC 1.14.19.22)
   no enzyme is linked to this step in the database
4. 1-oleoyl-2-oleoyl-phosphatidylcholine + dioxygen + 2 ferrocytochrome b5 + 2 H+ => 1-oleoyl-2-linoleoyl-phosphatidylcholine + 2 H2O + 2 ferricytochrome b5 (EC 1.14.19.22)
   no enzyme is linked to this step in the database
5. 1-oleoyl-2-linoleoyl-phosphatidylcholine + dioxygen + 2 ferrocytochrome b5 + 2 H+ => 1-linoleoyl-2-linoleoyl-phosphatidylcholine + 2 H2O + 2 ferricytochrome b5 (EC 1.14.19.22)
   no enzyme is linked to this step in the database
6. 1-linoleoyl-2-linoleoyl-phosphatidylcholine + dioxygen + 2 ferrocytochrome b5 + 2 H+ => 1-α-linolenoyl-2-linoleoyl-phosphatidylcholine + 2 H2O + 2 ferricytochrome b5 (EC 1.14.19.25)
   no enzyme is linked to this step in the database
7. 1-α-linolenoyl-2-linoleoyl-phosphatidylcholine + dioxygen + 2 ferrocytochrome b5 + 2 H+ => 1-α-linolenoyl-2-α-linolenoyl-phosphatidylcholine + 2 H2O + 2 ferricytochrome b5 (EC 1.14.19.25)
   no enzyme is linked to this step in the database
   follows step 3
8. 1-oleoyl-2-linoleoyl-phosphatidylcholine + dioxygen + 2 ferrocytochrome b5 + 2 H+ => 1-oleoyl-2-α-linolenoyl-phosphatidylcholine + 2 H2O + 2 ferricytochrome b5 (EC 1.14.19.25)
   no enzyme is linked to this step in the database
   follows step 4
9. 1-oleoyl-2-α-linolenoyl-phosphatidylcholine + dioxygen + 2 ferrocytochrome b5 + 2 H+ => 1-linoleoyl-2-α-linolenoyl-phosphatidylcholine + 2 H2O + 2 ferricytochrome b5 (EC 1.14.19.22)
   no enzyme is linked to this step in the database
10. 1-linoleoyl-2-oleoyl-phosphatidylcholine + dioxygen + 2 ferrocytochrome b5 + 2 H+ => 1-linoleoyl-2-linoleoyl-phosphatidylcholine + 2 H2O + 2 ferricytochrome b5 (EC 1.14.19.22)
   no enzyme is linked to this step in the database
   follows step 1
11. 1-linoleoyl-2-linoleoyl-phosphatidylcholine + dioxygen + 2 ferrocytochrome b5 + 2 H+ => 1-linoleoyl-2-α-linolenoyl-phosphatidylcholine + 2 H2O + 2 ferricytochrome b5 (EC 1.14.19.25)
   no enzyme is linked to this step in the database
   follows step 5
12. 1-linoleoyl-2-α-linolenoyl-phosphatidylcholine + dioxygen + 2 ferrocytochrome b5 + 2 H+ => 1-α-linolenoyl-2-α-linolenoyl-phosphatidylcholine + 2 H2O + 2 ferricytochrome b5 (EC 1.14.19.25)
   no enzyme is linked to this step in the database
   follows step 9
13. 1-oleoyl-2-palmitoyl-phosphatidylglycerol + dioxygen + 2 reduced ferredoxin [iron-sulfur] cluster + 2 H+ => 1-linoleoyl-2-palmitoyl-phosphatidylglycerol + 2 H2O + 2 oxidized ferredoxin [iron-sulfur] cluster (EC 1.14.19.23)
   no enzyme is linked to this step in the database
14. 1-linoleoyl-2-palmitoyl-phosphatidylglycerol + dioxygen + 2 reduced ferredoxin [iron-sulfur] cluster + 2 H+ => 1-α-linolenoyl-2-palmitoyl-phosphatidylglycerol + 2 H2O + 2 oxidized ferredoxin [iron-sulfur] cluster (EC 1.14.19.35)
   no enzyme is linked to this step in the database
15. 1-α-linolenoyl-2-palmitoyl-phosphatidylglycerol + dioxygen + 2 reduced ferredoxin [iron-sulfur] cluster + 2 H+ => 1-α-linolenoyl-2-(3E)-hexadecenoyl-phosphatidylglycerol + 2 H2O + 2 oxidized ferredoxin [iron-sulfur] cluster (EC 1.14.19.43)
   no enzyme is linked to this step in the database
16. 1-oleoyl-2-palmitoyl-phosphatidylglycerol + dioxygen + 2 reduced ferredoxin [iron-sulfur] cluster + 2 H+ => 1-oleoyl-2-(3E)-hexadecenoyl-phosphatidylglycerol + 2 H2O + 2 oxidized ferredoxin [iron-sulfur] cluster (EC 1.14.19.43)
   enzyme: palmitoyl-[glycerolipid] 3-(E)-desaturase, encoded by Zm00040ab439670, Zm00040ab439720
17. 1-oleoyl-2-(3E)-hexadecenoyl-phosphatidylglycerol + dioxygen + 2 reduced ferredoxin [iron-sulfur] cluster + 2 H+ => 1-linoleoyl-2-(3E)-hexadecenoyl-phosphatidylglycerol + 2 H2O + 2 oxidized ferredoxin [iron-sulfur] cluster (EC 1.14.19.23)
   enzyme: acyl-lipid (n+3)-(Z)-desaturase (ferredoxin), encoded by Zm00040ab043400
18. 1-linoleoyl-2-palmitoyl-phosphatidylglycerol + dioxygen + 2 reduced ferredoxin [iron-sulfur] cluster + 2 H+ => 1-linoleoyl-2-(3E)-hexadecenoyl-phosphatidylglycerol + 2 H2O + 2 oxidized ferredoxin [iron-sulfur] cluster (EC 1.14.19.43)
   no enzyme is linked to this step in the database
   follows step 13
19. 1-linoleoyl-2-(3E)-hexadecenoyl-phosphatidylglycerol + dioxygen + 2 reduced ferredoxin [iron-sulfur] cluster + 2 H+ => 1-α-linolenoyl-2-(3E)-hexadecenoyl-phosphatidylglycerol + 2 H2O + 2 oxidized ferredoxin [iron-sulfur] cluster (EC 1.14.19.35)
   enzyme: sn-2 acyl-lipid omega-3 desaturase (ferredoxin), encoded by Zm00040ab014350, Zm00040ab119270, Zm00040ab422040
   follows step 17
20. 1-palmitoyl-2-oleoyl-phosphatidylcholine + dioxygen + 2 ferrocytochrome b5 + 2 H+ => 1-palmitoyl-2-linoleoyl-phosphatidylcholine + 2 H2O + 2 ferricytochrome b5 (EC 1.14.19.22)
   no enzyme is linked to this step in the database
21. 1-palmitoyl-2-linoleoyl-phosphatidylcholine + dioxygen + 2 ferrocytochrome b5 + 2 H+ => 1-palmitoyl-2-α-linolenoyl-phosphatidylcholine + 2 H2O + 2 ferricytochrome b5 (EC 1.14.19.25)
   no enzyme is linked to this step in the database

Genes (6): Zm00040ab439670, Zm00040ab439720, Zm00040ab043400, Zm00040ab014350, Zm00040ab119270, Zm00040ab422040

This is the pathway phospholipid desaturation

Identifier: PWY-762
Synonyms: fatty acid desaturation; polyunsaturated phospholipid biosynthesis
Pathway class: Phospholipid Biosynthesis
Evidence in the reference record: experimental
References: PMID 10677432

Summary (from the reference record of this pathway):
Fatty acids constitute a major component of plant membranes in the form of glycerolipids, mainly phosphoglycerolipids and glycosylglycerolipids. The majority of them have C16 or C18 carbon chains and are attached to the sn-1 and sn-2 positions of the glycerol backbone. In Arabidopsis, the major fatty acids are C16:0, C16:1, C16:2, C16:3, C18:1, C18:2, and C18:3. Unsaturated fatty acids are significant to membrane functions such as photosynthesis and cold tolerance. C16:3 and C18:3 together make up more than 90% of the fatty acid content of monogalactosyldiacylglycerol (MGDG), a major glycosylglycerolipid of leaf chloroplast membranes. C18:1 is desaturated from C18:0 in the form of stearoyl-ACP (oleate biosynthesis I (plants)) and is subsequently incorporated into glycerolipids. The rest of the unsaturated fatty acids, C16:1, C16:2, C16:3, C18:2 and C18:3, on the other hand, are desaturated from C16:0 or C18:1 after C16:0 and C18:1 are incorporated into glycerolipids. These latter desaturation processes are catalyzed by membrane-bound fatty acid desaturases, and occur in chloroplasts and ER. Fatty acid desaturation is best studied in Arabidopsis using desaturase mutants. The desaturation of phosphatidylglycerol occurs in the chloroplast, and the desaturation of phosphatidylcholine occurs in the ER. Note that desaturation occurs on both sn-1 and sn-2 acyl chains, and that the order of the desaturation steps on one chain versus the other is not known. Here, all the possible steps are presented.
